# Glutathione metabolism - Chryseoglobus sp. 28M-23
KEGG pathway chre00480
Organism: Chryseoglobus sp. 28M-23 (Prokaryotes > Bacteria > Actinomycetota > Microcella)
Derived from the reference map by orthology, which does not show that the pathway is active here.
Only part of this genome's gene assignments is listed here.
Class: Metabolism > Metabolism of other amino acids

Reactions:
* 5-Oxoproline => L-Glutamate. ATP + 5-Oxoproline + 2 H2O <=> ADP + Orthophosphate + L-Glutamate (R00251, EC 3.5.2.9). Catalysed by 5-oxoprolinase (ATP-hydrolysing) subunit A: IE160_01560.
* NADPH + Glutathione disulfide => NADP+ + Glutathione. 2 Glutathione + NADP+ <=> Glutathione disulfide + NADPH + H+ (R00115, EC 1.8.1.7). Catalysed by glutathione reductase (NADPH): IE160_01855.
* Glutathione => Glutathione disulfide. Hydrogen peroxide + 2 Glutathione <=> Glutathione disulfide + 2 H2O (R00274, EC 1.11.1.9). Catalysed by glutathione peroxidase: IE160_11275.
* Glutathione => Cys-Gly + L-Glutamate. Glutathione + H2O <=> Cys-Gly + L-Glutamate (R00494, EC 3.4.19.13). Catalysed by gamma-glutamyltranspeptidase / glutathione hydrolase: IE160_03120.
* Cys-Gly => Glycine + L-Cysteine. Cys-Gly + H2O <=> L-Cysteine + Glycine (R00899, EC 3.4.11.1, 3.4.11.2). Catalysed by leucyl aminopeptidase: IE160_05720; aminopeptidase N: pepN (IE160_08590).
* Glutathione + L-Amino acid => (5-L-Glutamyl)-L-amino acid + Cys-Gly. Glutathione + L-Amino acid <=> Cys-Gly + (5-L-Glutamyl)-L-amino acid (R01262, EC 2.3.2.2). Catalysed by gamma-glutamyltranspeptidase / glutathione hydrolase: IE160_03120.
* R-S-Glutathione => R-S-Cysteinylglycine + L-Glutamate. R-S-Glutathione + H2O <=> R-S-Cysteinylglycine + L-Glutamate (R03916, EC 2.3.2.2). Catalysed by gamma-glutamyltranspeptidase / glutathione hydrolase: IE160_03120.
* R-S-Cysteinylglycine => S-Substituted L-cysteine + Glycine. R-S-Cysteinylglycine + H2O <=> S-Substituted L-cysteine + Glycine (R04951, EC 3.4.11.1, 3.4.11.2). Catalysed by leucyl aminopeptidase: IE160_05720; aminopeptidase N: pepN.
* Glutathione => Glutathione disulfide. 2 Glutathione + ROOH <=> Glutathione disulfide + H2O + ROH (R12578, EC 1.11.1.27). Catalysed by glutaredoxin/glutathione-dependent peroxiredoxin: IE160_07750.
* NADP+ => NADPH. Isocitrate + NADP+ <=> 2-Oxoglutarate + CO2 + NADPH + H+ (R00267, EC 1.1.1.42). Catalysed by isocitrate dehydrogenase: IE160_01485.
* NADP+ => NADPH. 6-Phospho-D-gluconate + NADP+ <=> D-Ribulose 5-phosphate + CO2 + NADPH + H+ (R01528, EC 1.1.1.44). Catalysed by 6-phosphogluconate dehydrogenase: gndA (IE160_02710).
* NADP+ => NADPH. beta-D-Glucose 6-phosphate + NADP+ <=> D-Glucono-1,5-lactone 6-phosphate + NADPH + H+ (R02736, EC 1.1.1.363, 1.1.1.49). Catalysed by glucose-6-phosphate 1-dehydrogenase: IE160_06345, IE160_07005.
